Ergothioneine biosynthesis in Mycolicibacterium fallax

Class: Amino-acid biosynthesis. Proteins placed by automatic annotation (unreviewed entries).

Member: glutamate--cysteine ligase (EC 6.3.2.2). Genes: egtA (AWC04_15235, A0A1X1R7C7)
  L-cysteine + L-glutamate + ATP = gamma-L-glutamyl-L-cysteine + ADP + phosphate + H(+) [RHEA:13285]
Member: L-histidine N(alpha)-methyltransferase (EC 2.1.1.44). Genes: egtD (AWC04_15220, A0A1X1R7H8)
  L-histidine + 3 S-adenosyl-L-methionine = hercynine + 3 S-adenosyl-L-homocysteine + 3 H(+) [RHEA:38471]
Member: gamma-glutamyl hercynylcysteine S-oxide synthase (EC 1.14.99.50). Genes: egtB (AWC04_15230, A0A1X1R7T2)
  gamma-L-glutamyl-L-cysteine + hercynine + O2 = gamma-L-glutamyl-hercynylcysteine S-oxide + H2O [RHEA:42672]
Member: gamma-glutamyl hercynylcysteine S-oxide hydrolase (EC 3.5.1.118). Genes: egtC (AWC04_15225, A0A1X1R7F2)
  gamma-L-glutamyl-hercynylcysteine S-oxide + H2O = S-(hercyn-2-yl)-L-cysteine S-oxide + L-glutamate [RHEA:42684]
Member: hercynylcysteine S-oxide lyase (EC 4.4.1.36). Genes: egtE (AWC04_15215, A0A1X1R7K3)
  S-(hercyn-2-yl)-L-cysteine S-oxide + AH2 + H(+) = ergothioneine + pyruvate + A + NH4(+) [RHEA:42688]
